# ORGLA03G0100400 targets

Organism: Oryza glaberrima
Source: PlantRegMap
Method: promoter motif matches that lie in conserved elements or pass the FunTFBS conservation filter

Targets with a functional binding site (FunTFBS) (33):
EPlOGLG00000006920, EPlOGLG00000007651, EPlOGLG00000008671, EPlOGLG00000009046, EPlOGLG00000009510, EPlOGLG00000015388, EPlOGLG00000016771, EPlOGLG00000020217, EPlOGLG00000032342, EPlOGLG00000037620, EPlOGLG00000039433, ORGLA01G0121800, ORGLA01G0341100, ORGLA02G0012700, ORGLA02G0025500, ORGLA02G0126900, ORGLA02G0128600, ORGLA03G0223500, ORGLA03G0261100, ORGLA04G0106600, ORGLA04G0247200, ORGLA05G0172500, ORGLA05G0241900, ORGLA06G0105000, ORGLA06G0210900,
ORGLA06G0272500, ORGLA07G0058900, ORGLA08G0197500, ORGLA09G0110500, ORGLA10G0113400, ORGLA11G0063100, ORGLA12G0043300, ORGLA12G0138300

Targets with a motif in a conserved element (392):
EPlOGLG00000000746, EPlOGLG00000001788, EPlOGLG00000001954, EPlOGLG00000002555, EPlOGLG00000003093, EPlOGLG00000003103, EPlOGLG00000005085, EPlOGLG00000007098, EPlOGLG00000007217, EPlOGLG00000007459, EPlOGLG00000008776, EPlOGLG00000009584, EPlOGLG00000009841, EPlOGLG00000010093, EPlOGLG00000010498, EPlOGLG00000010562, EPlOGLG00000011193, EPlOGLG00000011699, EPlOGLG00000012622, EPlOGLG00000012935, EPlOGLG00000012974, EPlOGLG00000013705, EPlOGLG00000014384, EPlOGLG00000014635, EPlOGLG00000014954,
EPlOGLG00000016017, EPlOGLG00000017122, EPlOGLG00000017257, EPlOGLG00000017613, EPlOGLG00000017817, EPlOGLG00000017994, EPlOGLG00000019092, EPlOGLG00000019494, EPlOGLG00000019925, EPlOGLG00000020064, EPlOGLG00000020137, EPlOGLG00000020288, EPlOGLG00000020291, EPlOGLG00000020573, EPlOGLG00000020874, EPlOGLG00000020959, EPlOGLG00000021304, EPlOGLG00000021707, EPlOGLG00000022625, EPlOGLG00000022888, EPlOGLG00000023209, EPlOGLG00000023946, EPlOGLG00000023967, EPlOGLG00000024230, EPlOGLG00000024435,
EPlOGLG00000024935, EPlOGLG00000025065, EPlOGLG00000025442, EPlOGLG00000026333, EPlOGLG00000026513, EPlOGLG00000026739, EPlOGLG00000026883, EPlOGLG00000027220, EPlOGLG00000027643, EPlOGLG00000028334, EPlOGLG00000028576, EPlOGLG00000029049, EPlOGLG00000029293, EPlOGLG00000029517, EPlOGLG00000030019, EPlOGLG00000030232, EPlOGLG00000030586, EPlOGLG00000030758, EPlOGLG00000030823, EPlOGLG00000031476, EPlOGLG00000031753, EPlOGLG00000031802, EPlOGLG00000033302, EPlOGLG00000035157, EPlOGLG00000035244,
EPlOGLG00000035599, EPlOGLG00000035773, EPlOGLG00000035781, EPlOGLG00000036122, EPlOGLG00000036462, EPlOGLG00000037106, EPlOGLG00000038302, EPlOGLG00000039190, EPlOGLG00000039697, EPlOGLG00000039999, EPlOGLG00000040427, MENG, ORGLA01G0005700, ORGLA01G0015000, ORGLA01G0016600, ORGLA01G0029500, ORGLA01G0030300, ORGLA01G0034200, ORGLA01G0034600, ORGLA01G0046800, ORGLA01G0051700, ORGLA01G0051800, ORGLA01G0057500, ORGLA01G0058000, ORGLA01G0096300,
ORGLA01G0096500, ORGLA01G0106100, ORGLA01G0112700, ORGLA01G0132000, ORGLA01G0156500, ORGLA01G0183000, ORGLA01G0184200, ORGLA01G0186500, ORGLA01G0214700, ORGLA01G0219300, ORGLA01G0221400, ORGLA01G0223800, ORGLA01G0233900, ORGLA01G0249500, ORGLA01G0249600, ORGLA01G0259000, ORGLA01G0259200, ORGLA01G0259300, ORGLA01G0264600, ORGLA01G0274400, ORGLA01G0285300, ORGLA01G0302700, ORGLA01G0310000, ORGLA01G0324100, ORGLA01G0328200,
ORGLA01G0333800, ORGLA01G0334200, ORGLA01G0344400, ORGLA01G0349600, ORGLA01G0350500, ORGLA01G0369900, ORGLA01G0379300, ORGLA01G0394100, ORGLA01G0394200, ORGLA02G0004100, ORGLA02G0030400, ORGLA02G0030800, ORGLA02G0036300, ORGLA02G0036700, ORGLA02G0036900, ORGLA02G0059000, ORGLA02G0081300, ORGLA02G0081700, ORGLA02G0110700, ORGLA02G0153600, ORGLA02G0154500, ORGLA02G0159300, ORGLA02G0165500, ORGLA02G0175000, ORGLA02G0175100,
ORGLA02G0186900, ORGLA02G0205000, ORGLA02G0205100, ORGLA02G0207600, ORGLA02G0221800, ORGLA02G0223600, ORGLA02G0224800, ORGLA02G0235800, ORGLA02G0248100, ORGLA02G0261800, ORGLA02G0277500, ORGLA02G0279800, ORGLA02G0309300, ORGLA02G0324300, ORGLA02G0325700, ORGLA02G0326200, ORGLA02G0329100, ORGLA02G0329800, ORGLA03G0009700, ORGLA03G0021600, ORGLA03G0024100, ORGLA03G0037500, ORGLA03G0046200, ORGLA03G0048100, ORGLA03G0050800,
ORGLA03G0056900, ORGLA03G0063500, ORGLA03G0065900, ORGLA03G0071500, ORGLA03G0077300, ORGLA03G0088800, ORGLA03G0102800, ORGLA03G0115600, ORGLA03G0116500, ORGLA03G0116900, ORGLA03G0121700, ORGLA03G0130700, ORGLA03G0137300, ORGLA03G0144000, ORGLA03G0151100, ORGLA03G0164000, ORGLA03G0170400, ORGLA03G0184800, ORGLA03G0191100, ORGLA03G0241000, ORGLA03G0249400, ORGLA03G0272100, ORGLA03G0281700, ORGLA03G0296100, ORGLA03G0301500,
ORGLA03G0312600, ORGLA03G0313900, ORGLA03G0320500, ORGLA03G0320600, ORGLA03G0320900, ORGLA03G0339500, ORGLA03G0342000, ORGLA03G0348000, ORGLA03G0348800, ORGLA03G0355500, ORGLA03G0357200, ORGLA03G0361700, ORGLA03G0367200, ORGLA03G0367700, ORGLA03G0372400, ORGLA03G0372900, ORGLA03G0386000, ORGLA04G0011400, ORGLA04G0040000, ORGLA04G0041300, ORGLA04G0077700, ORGLA04G0080900, ORGLA04G0103600, ORGLA04G0114300, ORGLA04G0115600,
ORGLA04G0123600, ORGLA04G0132400, ORGLA04G0138200, ORGLA04G0140400, ORGLA04G0142700, ORGLA04G0142800, ORGLA04G0150700, ORGLA04G0152900, ORGLA04G0162400, ORGLA04G0167300, ORGLA04G0171800, ORGLA04G0175100, ORGLA04G0178200, ORGLA04G0179900, ORGLA04G0191200, ORGLA04G0196100, ORGLA04G0210100, ORGLA04G0243500, ORGLA04G0260200, ORGLA04G0267100, ORGLA04G0270900, ORGLA05G0005600, ORGLA05G0010400, ORGLA05G0027800, ORGLA05G0032100,
ORGLA05G0043500, ORGLA05G0050600, ORGLA05G0051000, ORGLA05G0089100, ORGLA05G0123500, ORGLA05G0137200, ORGLA05G0139100, ORGLA05G0146600, ORGLA05G0158400, ORGLA05G0163500, ORGLA05G0172200, ORGLA05G0175100, ORGLA05G0179300, ORGLA05G0184800, ORGLA05G0187300, ORGLA05G0195100, ORGLA05G0206500, ORGLA05G0234200, ORGLA05G0238900, ORGLA06G0020000, ORGLA06G0031400, ORGLA06G0034100, ORGLA06G0035700, ORGLA06G0050600, ORGLA06G0052200,
ORGLA06G0055900, ORGLA06G0068800, ORGLA06G0069100, ORGLA06G0076500, ORGLA06G0081800, ORGLA06G0089100, ORGLA06G0092200, ORGLA06G0124400, ORGLA06G0124800, ORGLA06G0149800, ORGLA06G0164500, ORGLA06G0170200, ORGLA06G0174400, ORGLA06G0174800, ORGLA06G0199600, ORGLA06G0204000, ORGLA06G0222500, ORGLA06G0226900, ORGLA06G0229000, ORGLA06G0229500, ORGLA06G0246000, ORGLA06G0249400, ORGLA06G0276700, ORGLA06G0289300, ORGLA07G0004600,
ORGLA07G0015200, ORGLA07G0037200, ORGLA07G0074500, ORGLA07G0090100, ORGLA07G0093900, ORGLA07G0100400, ORGLA07G0131300, ORGLA07G0131400, ORGLA07G0138300, ORGLA07G0139300, ORGLA07G0148900, ORGLA07G0160100, ORGLA07G0191500, ORGLA07G0208200, ORGLA07G0210700, ORGLA07G0211100, ORGLA07G0216300, ORGLA07G0260500, ORGLA07G0260600, ORGLA07G0262400, ORGLA08G0014000, ORGLA08G0014100, ORGLA08G0019500, ORGLA08G0034400, ORGLA08G0113500,
ORGLA08G0132600, ORGLA08G0136600, ORGLA08G0140300, ORGLA08G0140500, ORGLA08G0140800, ORGLA08G0165000, ORGLA08G0168500, ORGLA08G0179700, ORGLA08G0187000, ORGLA08G0189600, ORGLA08G0192000, ORGLA08G0201800, ORGLA08G0218900, ORGLA09G0013700, ORGLA09G0019000, ORGLA09G0048400, ORGLA09G0062600, ORGLA09G0089500, ORGLA09G0093700, ORGLA09G0097700, ORGLA09G0108700, ORGLA09G0109200, ORGLA09G0112200, ORGLA09G0113400, ORGLA09G0121100,
ORGLA09G0125900, ORGLA09G0158000, ORGLA09G0165200, ORGLA09G0167300, ORGLA09G0181400, ORGLA10G0022300, ORGLA10G0026800, ORGLA10G0067100, ORGLA10G0067900, ORGLA10G0107300, ORGLA10G0113300, ORGLA10G0127400, ORGLA10G0127500, ORGLA10G0139800, ORGLA11G0032700, ORGLA11G0034400, ORGLA11G0053300, ORGLA11G0054000, ORGLA11G0058300, ORGLA11G0108600, ORGLA11G0130200, ORGLA11G0153800, ORGLA11G0160100, ORGLA11G0212100, ORGLA12G0030100,
ORGLA12G0033000, ORGLA12G0043000, ORGLA12G0060100, ORGLA12G0098100, ORGLA12G0104100, ORGLA12G0128500, ORGLA12G0132700, ORGLA12G0139800, ORGLA12G0149600, ORGLA12G0161100, ORGLA12G0165200, ORGLA12G0165300, ORGLA12G0167400, ORGLA12G0171500, ORGLA12G0173100, ORGLA12G0203400, ORGLA12G0203700
